A KEGG organism pathway
Organism: Nocardia yunnanensis (Prokaryotes > Bacteria > Actinomycetota > Nocardia)
The steps and any description are KEGG's general ones. This genome's genes are matched to them by orthology.

Interactions and regulation (reference wiring, genes placed by orthology):
* Sulfate/Thiosulfate is linked to the complex of D7D52_09290 [cysA] + cysW + cysT (relation type not given).
* Orthophosphate is linked to the complex of D7D52_05130 [pstB] + pstA + pstC + pstS (relation type not given).
* Tungstate is linked to D7D52_24565 [tupC] (relation type not given).
* Lipopolysaccharide is linked to the complex of D7D52_24930 [wzt] + D7D52_24925 [wzm] (relation type not given).
* Taurine is linked to the complex of D7D52_17815 [tauC] + D7D52_17820 [tauA] (relation type not given).
* Alkanesulfonate is linked to the complex of D7D52_14865 [ssuB] group (D7D52_14865 [ssuB], D7D52_17825 [ssuB], D7D52_19185 [ssuB], D7D52_28940 [ssuB], D7D52_30470 [ssuB]) + D7D52_14870 [ssuC] group (D7D52_14870 [ssuC], D7D52_19180 [ssuC], D7D52_28935 [ssuC], D7D52_30475 [ssuC]) + D7D52_14845 [ssuA] group (D7D52_14845 [ssuA], D7D52_14875 [ssuA], D7D52_19175 [ssuA], D7D52_28930 [ssuA], D7D52_30465 [ssuA]) (relation type not given).
* Hemine is linked to the complex of D7D52_07200 [hrtA] + D7D52_07205 [hrtB] (relation type not given).
* Fe3+ is linked to the complex of D7D52_15090 [afuC] + D7D52_15095 [afuB] + D7D52_15100 [afuA] (relation type not given).
* Molybdate is linked to the complex of D7D52_13080 [modC] + modB + modA (relation type not given).
* L-Cystine is linked to the complex of D7D52_35140 [tcyB] + D7D52_35135 [tcyA] (relation type not given).
* L-Glutamate is linked to the complex of D7D52_14455 [gluA] + D7D52_14440 [gluD] + D7D52_14445 [gluC] + D7D52_05700 [gluB]/D7D52_09750 [gluB]/D7D52_14450 [gluB] (relation type not given).
* 2-Aminoethylphosphonate is linked to the complex of D7D52_31610 [phnV] + D7D52_31600 [phnT] + D7D52_31595 [phnS] + D7D52_31605 [phnU] (relation type not given).
* Maltose/Maltodextrin is linked to ugpC (relation type not given).
* Betaine/Choline/L-Proline is linked to the complex of D7D52_01060 [opuA]/D7D52_10625 [opuA] + D7D52_01065 [opuBD] group (D7D52_01065 [opuBD], D7D52_01070 [opuBD], D7D52_10620 [opuBD], D7D52_10630 [opuBD]) + D7D52_01050 [opuC]/D7D52_01055 [opuC]/D7D52_10615 [opuC] (relation type not given).
* Galactose oligosaccharide/Cyclomaltodextrin/Maltodextrin is linked to ugpC (relation type not given).
* L-Valine/L-Leucine/L-Isoleucine is linked to the complex of D7D52_05795 [livF] + D7D52_05790 [livG] + D7D52_22180 [livM] + D7D52_05785 [livH]/D7D52_22175 [livH] + D7D52_05780 [livK]/D7D52_22170 [livK] (relation type not given).
* Melibiose/Raffinose/Isomaltotriose is linked to ugpC (relation type not given).
* Mannitol/D-Sorbitol is linked to ugpC (relation type not given).
* D-Methionine is linked to the complex of D7D52_18575 [metN] + D7D52_18580 [metI] + D7D52_18565 [metQ]/D7D52_18570 [metQ] (relation type not given).
* Urea is linked to the complex of urtE + urtC + urtB + urtA/D7D52_04940 [urtA] (relation type not given).
* Sucrose/Maltose/alpha,alpha-Trehalose is linked to ugpC (relation type not given).
* Oligopeptide is linked to the complex of D7D52_03850 [oppF] + D7D52_03845 [oppC] + D7D52_03840 [oppB] + D7D52_03835 [oppA] (relation type not given).
* alpha,alpha-Trehalose/Maltose is linked to the complex of D7D52_21885 [thuG] + D7D52_21880 [thuF] + D7D52_21875 [thuE] (relation type not given).
* Glutathione is linked to the complex of D7D52_13745 [gsiA] + D7D52_13750 [gsiD] + D7D52_13755 [gsiC] + D7D52_13730 [gsiB]/D7D52_13735 [gsiB]/D7D52_13740 [gsiB] (relation type not given).
* Cellobiose is linked to ugpC (relation type not given).
* alpha-1,5-L-Arabinobiose/alpha-1,5-L-Arabinotriose/alpha-1,5-L-Arabinotetraose is linked to ugpC (relation type not given).
* Chitobiose is linked to ugpC (relation type not given).
* Phospholipid is linked to the complex of D7D52_06735 [mlaF] + D7D52_04770 [mlaE] group (D7D52_04770 [mlaE], D7D52_04775 [mlaE], D7D52_06740 [mlaE], D7D52_06745 [mlaE], D7D52_07465 [mlaE], D7D52_07470 [mlaE], D7D52_11070 [mlaE], D7D52_11075 [mlaE], D7D52_12970 [mlaE], D7D52_12975 [mlaE], D7D52_14230 [mlaE], D7D52_14235 [mlaE], D7D52_18295 [mlaE], D7D52_18300 [mlaE], D7D52_26610 [mlaE], D7D52_26615 [mlaE], D7D52_27540 [mlaE], D7D52_33720 [mlaE], D7D52_33725 [mlaE]) + D7D52_04780 [mlaD] group (D7D52_04780 [mlaD], D7D52_04785 [mlaD], D7D52_04790 [mlaD], D7D52_04795 [mlaD], D7D52_04800 [mlaD], D7D52_04805 [mlaD], D7D52_06750 [mlaD], D7D52_06755 [mlaD], D7D52_06760 [mlaD], D7D52_06765 [mlaD], D7D52_06770 [mlaD], D7D52_06775 [mlaD], D7D52_07475 [mlaD], D7D52_07480 [mlaD], D7D52_07485 [mlaD], D7D52_07490 [mlaD], D7D52_07495 [mlaD], D7D52_07500 [mlaD], D7D52_11040 [mlaD], D7D52_11045 [mlaD], D7D52_11050 [mlaD], D7D52_11055 [mlaD], D7D52_11060 [mlaD], D7D52_11065 [mlaD], D7D52_12940 [mlaD], D7D52_12945 [mlaD], D7D52_12950 [mlaD], D7D52_12955 [mlaD], D7D52_12960 [mlaD], D7D52_12965 [mlaD], D7D52_14205 [mlaD], D7D52_14210 [mlaD], D7D52_14215 [mlaD], D7D52_14220 [mlaD], D7D52_14225 [mlaD], D7D52_18305 [mlaD], D7D52_18310 [mlaD], D7D52_18315 [mlaD], D7D52_18320 [mlaD], D7D52_18325 [mlaD], D7D52_18330 [mlaD], D7D52_21245 [mlaD], D7D52_26620 [mlaD], D7D52_26625 [mlaD], D7D52_26630 [mlaD], D7D52_26635 [mlaD], D7D52_26640 [mlaD], D7D52_26645 [mlaD], D7D52_33695 [mlaD], D7D52_33700 [mlaD], D7D52_33705 [mlaD], D7D52_33710 [mlaD]) (relation type not given).
* Coelichelin/Fe-enterobactin is linked to the complex of D7D52_28610 [fagD] + D7D52_08250 [fepD] + D7D52_08240 [fepC] + D7D52_08245 [fepG] (relation type not given).
* D-Glucose/D-Mannose is linked to ugpC (relation type not given).
* L-Arabinose is linked to the complex of D7D52_32830 [araG] + D7D52_32835 [araH] + D7D52_32825 [araF] (relation type not given).
* D-Xylose is linked to the complex of D7D52_14350 [xylG] + D7D52_14355 [xylH] + D7D52_14345 [xylF] (relation type not given).
* AI-2/D-Ribose/D-Xylose is linked to the complex of D7D52_08285 [rbsA] + D7D52_08290 [rbsC]/D7D52_20490 [rbsC] + D7D52_08280 [rbsB]/D7D52_20495 [rbsB] (relation type not given).
* D-Galactofuranose is linked to the complex of D7D52_14765 [ytfQ] + D7D52_14760 [ytfR] + yjfF/D7D52_14755 [ytfT] (relation type not given).
* Biotin is linked to the complex of D7D52_23595 [bioN] + D7D52_23605 [bioM] + D7D52_23600 [bioY] (relation type not given).
* Biotin is linked to the complex of D7D52_05560 [ecfT] + D7D52_23600 [bioY] (relation type not given).
* sn-Glycerol 3-phosphate is linked to the complex of ugpC/D7D52_07910 [ugpC] + D7D52_07890 [ugpE]/D7D52_13000 [ugpE] + D7D52_07895 [ugpA]/D7D52_12995 [ugpA] + D7D52_07905 [ugpB]/D7D52_13005 [ugpB] (relation type not given).

Genes:
* D7D52_09305: sulfate ABC transporter substrate-binding protein [K23163]
* cysT (D7D52_09300): sulfate ABC transporter permease subunit CysT [K02046]
* cysW (D7D52_09295): sulfate ABC transporter permease subunit CysW [K02047]
* D7D52_09290: sulfate ABC transporter ATP-binding protein [K02045; EC 7.3.2.3]
* D7D52_24565: ATP-binding cassette domain-containing protein [K06857; EC 7.3.2.6]
* D7D52_17820: glycine/betaine ABC transporter substrate-binding protein [K15551]
* D7D52_17815: ABC transporter permease subunit [K15552]
* D7D52_14845: ABC transporter substrate-binding protein [K15553]
* D7D52_14875: ABC transporter substrate-binding protein [K15553]
* D7D52_19175: ABC transporter substrate-binding protein [K15553]
* D7D52_28930: ABC transporter substrate-binding protein [K15553]
* D7D52_30465: ABC transporter substrate-binding protein [K15553]
* D7D52_14870: ABC transporter permease [K15554]
* D7D52_19180: ABC transporter permease [K15554]
* D7D52_28935: ABC transporter permease [K15554]
* D7D52_30475: ABC transporter permease [K15554]
* D7D52_14865: ABC transporter ATP-binding protein [K15555; EC 7.6.2.14]
* D7D52_17825: ABC transporter ATP-binding protein [K15555; EC 7.6.2.14]
* D7D52_19185: ABC transporter ATP-binding protein [K15555; EC 7.6.2.14]
* D7D52_28940: ABC transporter ATP-binding protein [K15555; EC 7.6.2.14]
* D7D52_30470: ABC transporter ATP-binding protein [K15555; EC 7.6.2.14]
* modA (D7D52_13095): molybdate ABC transporter substrate-binding protein [K02020]
* modB (D7D52_13090): molybdate ABC transporter permease subunit [K02018]
* D7D52_13080: ATP-binding cassette domain-containing protein [K02017; EC 7.3.2.5]
* D7D52_15100: iron ABC transporter substrate-binding protein [K02012]
* D7D52_15095: iron ABC transporter permease [K02011]
* D7D52_15090: ABC transporter ATP-binding protein [K02010; EC 7.2.2.7]
* D7D52_31595: 2-aminoethylphosphonate ABC transporter substrate-binding protein [K11081]
* D7D52_31610: ABC transporter permease subunit [K11082]
* D7D52_31605: 2-aminoethylphosphonate ABC transporter permease subunit [K11083]
* D7D52_31600: ABC transporter ATP-binding protein [K11084]
* D7D52_01050: transporter [K05845]
* D7D52_01055: ABC transporter substrate-binding protein [K05845]
* D7D52_10615: glycine betaine ABC transporter substrate-binding protein [K05845]
* D7D52_01065: ABC transporter permease [K05846]
* D7D52_01070: ABC transporter permease [K05846]
* D7D52_10620: ABC transporter permease [K05846]
* D7D52_10630: ABC transporter permease [K05846]
* D7D52_01060: ATP-binding cassette domain-containing protein [K05847; EC 7.6.2.9]
* D7D52_10625: ATP-binding cassette domain-containing protein [K05847; EC 7.6.2.9]
* ugpC (D7D52_21835): sn-glycerol-3-phosphate ABC transporter ATP-binding protein UgpC [K10112; EC 7.5.2.-]
* D7D52_21875: ABC transporter substrate-binding protein [K10236]
* D7D52_21880: sugar ABC transporter permease [K10237]
* D7D52_21885: carbohydrate ABC transporter permease [K10238]
* D7D52_14790: sugar ABC transporter substrate-binding protein [K10546]
* D7D52_14780: sugar ABC transporter permease [K10547]
* D7D52_14785: sugar ABC transporter ATP-binding protein [K10548; EC 7.5.2.-]
* D7D52_04780: MCE family protein [K02067]
* D7D52_04785: MCE family protein [K02067]
* D7D52_04790: MCE family protein [K02067]
* D7D52_04795: MCE family protein [K02067]
* D7D52_04800: MCE family protein [K02067]
* D7D52_04805: MCE family protein [K02067]
* D7D52_06750: MCE family protein [K02067]
* D7D52_06755: MCE family protein [K02067]
* D7D52_06760: MCE family protein [K02067]
* D7D52_06765: MCE family protein [K02067]
* D7D52_06770: MCE family protein [K02067]
* D7D52_06775: MCE family protein [K02067]
* D7D52_07475: MCE family protein [K02067]
* D7D52_07480: MCE family protein [K02067]
* D7D52_07485: MCE family protein [K02067]
* D7D52_07490: MCE family protein [K02067]
* D7D52_07495: MCE family protein [K02067]
* D7D52_07500: MCE family protein [K02067]
* D7D52_11040: MCE family protein [K02067]
* D7D52_11045: MCE family protein [K02067]
* D7D52_11050: MCE family protein [K02067]
* D7D52_11055: MCE family protein [K02067]
* D7D52_11060: MCE family protein [K02067]
* D7D52_11065: mammalian cell entry protein [K02067]
* D7D52_12940: MCE family protein [K02067]
* D7D52_12945: MCE family protein [K02067]
* D7D52_12950: MCE family protein [K02067]
* D7D52_12955: MCE family protein [K02067]
* D7D52_12960: MCE family protein [K02067]
* D7D52_12965: MCE family protein [K02067]
* D7D52_14205: MCE family protein [K02067]
* D7D52_14210: MCE family protein [K02067]
* D7D52_14215: MCE family protein [K02067]
* D7D52_14220: MCE family protein [K02067]
* D7D52_14225: MCE family protein [K02067]
* D7D52_18305: MCE family protein [K02067]
* D7D52_18310: MCE family protein [K02067]
* D7D52_18315: MCE family protein [K02067]
* D7D52_18320: MCE family protein [K02067]
* D7D52_18325: MCE family protein [K02067]
* D7D52_18330: MCE family protein [K02067]
* D7D52_21245: MCE family protein [K02067]
* D7D52_26620: MCE family protein [K02067]
* D7D52_26625: MCE family protein [K02067]
* D7D52_26630: MCE family protein [K02067]
* D7D52_26635: MCE family protein [K02067]
* D7D52_26640: MCE family protein [K02067]
* D7D52_26645: MCE family protein [K02067]
* D7D52_33695: MCE family protein [K02067]
* D7D52_33700: MCE family protein [K02067]
* D7D52_33705: MCE family protein [K02067]
* D7D52_33710: MCE family protein [K02067]
* D7D52_04770: ABC transporter permease [K02066]
* D7D52_04775: ABC transporter permease [K02066]
* D7D52_06740: ABC transporter permease [K02066]
* D7D52_06745: ABC transporter permease [K02066]
* D7D52_07465: ABC transporter permease [K02066]
* D7D52_07470: ABC transporter permease [K02066]
* D7D52_11070: ABC transporter permease [K02066]
* D7D52_11075: ABC transporter permease [K02066]
* D7D52_12970: ABC transporter permease [K02066]
* D7D52_12975: ABC transporter permease [K02066]
* D7D52_14230: ABC transporter permease [K02066]
* D7D52_14235: ABC transporter permease [K02066]
* D7D52_18295: ABC transporter permease [K02066]
* D7D52_18300: ABC transporter permease [K02066]
* D7D52_26610: ABC transporter permease [K02066]
* D7D52_26615: ABC transporter permease [K02066]
* D7D52_27540: ABC transporter permease [K02066]
* D7D52_33720: ABC transporter permease [K02066]
* D7D52_33725: ABC transporter permease [K02066]
* D7D52_06735: ATP-binding cassette domain-containing protein [K02065]
* D7D52_08280: sugar ABC transporter substrate-binding protein [K10439]
* D7D52_20495: sugar ABC transporter substrate-binding protein [K10439]
* D7D52_08290: ABC transporter permease [K10440]
* D7D52_20490: ABC transporter permease [K10440]
* D7D52_08285: sugar ABC transporter ATP-binding protein [K10441; EC 7.5.2.7]
* D7D52_32825: sugar ABC transporter substrate-binding protein [K10537]
* D7D52_32835: ABC transporter permease [K10538]
* D7D52_32830: sugar ABC transporter ATP-binding protein [K10539; EC 7.5.2.12]
* D7D52_14765: ABC transporter substrate-binding protein [K23508]
* yjfF (D7D52_14750): sugar ABC transporter permease YjfF [K23509]
* D7D52_14755: ABC transporter permease [K23509]
* D7D52_14760: sugar ABC transporter ATP-binding protein [K10820; EC 7.5.2.9]
* D7D52_14345: sugar ABC transporter substrate-binding protein [K10543]
* D7D52_14355: ABC transporter permease [K10544]
* D7D52_14350: sugar ABC transporter ATP-binding protein [K10545; EC 7.5.2.10]
* D7D52_07905: ABC transporter substrate-binding protein [K05813]
* D7D52_13005: ABC transporter substrate-binding protein [K05813]
* D7D52_07895: sugar ABC transporter permease [K05814]
* D7D52_12995: sugar ABC transporter permease [K05814]
* D7D52_07890: carbohydrate ABC transporter permease [K05815]
* D7D52_13000: carbohydrate ABC transporter permease [K05815]
* D7D52_07910: ABC transporter ATP-binding protein [K05816; EC 7.6.2.10]
* ugpC (D7D52_13010): sn-glycerol-3-phosphate ABC transporter ATP-binding protein UgpC [K05816; EC 7.6.2.10]
* pstS (D7D52_05115): phosphate ABC transporter substrate-binding protein PstS [K02040]
* pstC (D7D52_05120): phosphate ABC transporter permease subunit PstC [K02037]
* pstA (D7D52_05125): phosphate ABC transporter permease PstA [K02038]
* D7D52_05130: phosphate ABC transporter ATP-binding protein [K02036; EC 7.3.2.1]
* D7D52_05700: glutamate ABC transporter substrate-binding protein [K10005]
* D7D52_09750: glutamate ABC transporter substrate-binding protein [K10005]
* D7D52_14450: glutamate ABC transporter substrate-binding protein [K10005]
* D7D52_14445: amino acid ABC transporter permease [K10006]
* D7D52_14440: amino acid ABC transporter permease [K10007]
* D7D52_14455: amino acid ABC transporter ATP-binding protein [K10008; EC 7.4.2.1]
* D7D52_35135: L-cystine-binding protein TcyA [K02424]
* D7D52_35140: amino acid ABC transporter permease [K10009]
* D7D52_05780: receptor [K01999]
* D7D52_22170: branched-chain amino acid ABC transporter substrate-binding protein [K01999]
* D7D52_05785: ABC transporter permease [K01997]
* D7D52_22175: branched-chain amino acid ABC transporter permease [K01997]
* D7D52_22180: branched-chain amino acid ABC transporter permease [K01998]
* D7D52_05790: ABC transporter ATP-binding protein [K01995]
* D7D52_05795: ABC transporter ATP-binding protein [K01996]
* D7D52_18565: methionine ABC transporter substrate-binding protein [K02073]
* D7D52_18570: methionine ABC transporter substrate-binding protein [K02073]
* D7D52_18580: ABC transporter permease [K02072]
* D7D52_18575: methionine ABC transporter ATP-binding protein [K02071]
* D7D52_04940: regulator [K11959]
* urtA (D7D52_05920): urea ABC transporter substrate-binding protein [K11959]
* urtB (D7D52_05915): urea ABC transporter permease subunit UrtB [K11960]
* urtC (D7D52_05910): urea ABC transporter permease subunit UrtC [K11961]
* urtE (D7D52_05900): urea ABC transporter ATP-binding subunit UrtE [K11963]
* D7D52_03835: ABC transporter substrate-binding protein [K15580]
* D7D52_03840: ABC transporter permease [K15581]
* D7D52_03845: ABC transporter permease [K15582]
* D7D52_03850: ABC transporter ATP-binding protein [K10823]
* D7D52_13730: ABC transporter family substrate-binding protein [K13889]
* D7D52_13735: ABC transporter family substrate-binding protein [K13889]
* D7D52_13740: ABC transporter family substrate-binding protein [K13889]
* D7D52_13755: ABC transporter permease [K13890]
* D7D52_13750: ABC transporter permease [K13891]
* D7D52_13745: ABC transporter ATP-binding protein [K13892]
* D7D52_28610: ABC transporter substrate-binding protein [K25286]
* D7D52_08250: iron ABC transporter permease [K23186]
* D7D52_08245: iron ABC transporter permease [K23187]
* D7D52_08240: ABC transporter ATP-binding protein [K23188; EC 7.2.2.17, 7.2.2.-]
* D7D52_23600: biotin transporter BioY [K03523]
* D7D52_23595: energy-coupling factor transporter transmembrane protein EcfT [K16783]
* D7D52_23605: ABC transporter ATP-binding protein [K16784; EC 7.6.2.-]
* D7D52_05560: energy-coupling factor transporter transmembrane protein EcfT [K16785]
* D7D52_24925: ABC transporter permease [K09690]
* D7D52_24930: ABC transporter ATP-binding protein [K09691; EC 7.5.2.14]
* D7D52_07205: ABC transporter permease [K09813]
* D7D52_07200: ABC transporter ATP-binding protein [K09814; EC 7.6.2.-]
* D7D52_30340: ABC transporter permease [K09811]
* ftsE (D7D52_30335): cell division ATP-binding protein FtsE [K09812]
* D7D52_28580: ABC transporter ATP-binding protein [K14698; EC 7.-.-.-]
* D7D52_28585: ABC transporter ATP-binding protein [K14699; EC 7.-.-.-]
* D7D52_28675: ABC transporter ATP-binding protein [K18887]
* D7D52_28680: ABC transporter ATP-binding protein [K18888]
* D7D52_05065: ATP-binding cassette domain-containing protein [K16012]
* cydD (D7D52_05060): thiol reductant ABC exporter subunit CydD [K16013]
* cydD (D7D52_29580): thiol reductant ABC exporter subunit CydD [K16013]
* D7D52_23090: ATP-binding cassette domain-containing protein [K18230]
* D7D52_22370: ATP-binding cassette domain-containing protein [K06160]

Name of this pathway: ABC transporters - Nocardia yunnanensis
KEGG pathway nyu02010
Class: Environmental Information Processing > Membrane transport

The ATP-binding cassette (ABC) transporters form one of the largest known protein families, and are widespread in bacteria, archaea, and eukaryotes. They couple ATP hydrolysis to active transport of a wide variety of substrates such as ions, sugars, lipids, sterols, peptides, proteins, and drugs. The structure of a prokaryotic ABC transporter usually consists of three components; typically two integral membrane proteins each having six transmembrane segments, two peripheral proteins that bind and hydrolyze ATP, and a periplasmic (or lipoprotein) substrate-binding protein. Many of the genes for the three components form operons as in fact observed in many bacterial and archaeal genomes. On the other hand, in a typical eukaryotic ABC transporter, the membrane spanning protein and the ATP-binding protein are fused, forming a multi-domain protein with the membrane-spanning domain (MSD) and the nucleotide-binding domain (NBD).
